MapMan bin: Protein modification > lipidation > Cys-linked S-acylation > protein S-acyltransferase
Species: Lolium perenne
Database: MapMan bin assignment (PLAZA 5.0)
Identifier: 18.3.3.1
Parent bin: Protein modification > lipidation > Cys-linked S-acylation

Genes assigned to this bin (2):
- V3.Lp_chr3_0G9952
- V3.Lp_chr6_0G5634
